GMP biosynthesis in Pseudoroseicyclus tamaricis

Class: Purine metabolism. Proteins placed by automatic annotation (unreviewed entries).

Sub-pathway: GMP from XMP (L-Gln route)
Step 1 of 1: GMP synthase (glutamine-hydrolyzing) (EC 6.3.5.2). Genes: guaA (GZA08_06635, A0A6B2JHC8)
  XMP + L-glutamine + ATP + H2O = GMP + L-glutamate + AMP + diphosphate + 2 H(+) [RHEA:11680]
